L-leucine degradation in Pitta sordida

Class: Amino-acid degradation. Proteins placed by automatic annotation (unreviewed entries).

Sub-pathway: (S)-3-hydroxy-3-methylglutaryl-CoA from 3-isovaleryl-CoA
Step 1 of 3: isovaleryl-CoA dehydrogenase (EC 1.3.8.4); short-chain acyl-CoA dehydrogenase (EC 1.3.8.1). Genes: Ivd (PITSOR_R09553, A0A851F572)
  3-methylbutanoyl-CoA + oxidized [electron-transfer flavoprotein] + H(+) = 3-methylbut-2-enoyl-CoA + reduced [electron-transfer flavoprotein] [RHEA:12276]
  pentanoyl-CoA + oxidized [electron-transfer flavoprotein] + H(+) = (2E)-pentenoyl-CoA + reduced [electron-transfer flavoprotein] [RHEA:43456]
  butanoyl-CoA + oxidized [electron-transfer flavoprotein] + H(+) = (2E)-butenoyl-CoA + reduced [electron-transfer flavoprotein] [RHEA:24004]
  hexanoyl-CoA + oxidized [electron-transfer flavoprotein] + H(+) = (2E)-hexenoyl-CoA + reduced [electron-transfer flavoprotein] [RHEA:43464]
Step 2 of 3: methylcrotonoyl-CoA carboxylase (EC 6.4.1.4). Genes: PITSOR_R04140 (A0A851F4U1)
  3-methylbut-2-enoyl-CoA + hydrogencarbonate + ATP = 3-methyl-(2E)-glutaconyl-CoA + ADP + phosphate + H(+) [RHEA:13589]
